Organism: Prasinoderma coloniale
Source: MapMan bin assignment (PLAZA 5.0)

Genes assigned to this bin (1):
- PRCOL_00004489

MapMan bin: RNA biosynthesis > RNA polymerase II-dependent transcription > transcription initiation > TFIIh basal transcription factor complex > core module > component TFB1
Identifier: 15.3.3.5.1.4
Parent bin: RNA biosynthesis > RNA polymerase II-dependent transcription > transcription initiation > TFIIh basal transcription factor complex > core module
